A KEGG organism pathway
Organism: Sciurus carolinensis (gray squirrel) (Eukaryotes > Animals > Mammals > Rodents)
The steps and any description are KEGG's general ones. This genome's genes are matched to them by orthology.

[Interactions and regulation (reference wiring, genes placed by orthology)]
Retinoate/9-cis-Retinoic acid has lost its interaction with the complex of Rarb + Rxra/Rxrb/Rxrg.
The complex of Rassf1 + Rassf5 has lost its interaction with Stk4.
124964288 [CDKN2A] has lost its interaction with the complex of Cdk4/Cdk6 + Ccnd1.
The complex of Cdk4/Cdk6 + Ccnd1 phosphorylates Rb1.
Kras/124991017 [KRAS] activates Rassf1, Pik3cd group (Pik3cd, Pik3cb, Pik3ca, Pik3r2, Pik3r1) and Braf/Raf1/Araf.
Rassf1 binds Rassf5.
Rassf1 has lost its interaction with Ccnd1.
Pik3cd group activates Phosphatidylinositol-3,4,5-trisphosphate.
Phosphatidylinositol-3,4,5-trisphosphate activates Akt3/Akt2/Akt1 and Pdpk1.
Pdpk1 activates Akt3/Akt2/Akt1 by phosphorylation.
Akt3/Akt2/Akt1 inhibits Bad, Casp9 and Foxo3 by phosphorylation.
Braf/Raf1/Araf activates Map2k1/Map2k2 by phosphorylation.
Map2k1/Map2k2 activates Mapk3/Mapk1 by phosphorylation.
Mapk3/Mapk1 induces expression of Ccnd1.
E2f1/E2f2/E2f3 dissociates from Rb1.
Egf activates Egfr and Erbb2.
Erbb2 activates Grb2 and Pik3cd/Pik3cb/Pik3ca.
Erbb2 activates Plcg1/Plcg2 by phosphorylation.
Grb2 activates Sos1/Sos2/124974041 [SOS].
Sos1/Sos2/124974041 [SOS] activates Hras group (Hras, Kras, Nras, 124991017 [KRAS]).
Hras group activates Braf/Raf1/Araf.
Plcg1/Plcg2 activates Calcium cation and Diacylglycerol.
Diacylglycerol activates Prkca/Prkcb/Prkcg.
Prkca/Prkcb/Prkcg activates Braf/Raf1/Araf.
Calcium cation activates Prkca/Prkcb/Prkcg.
Pik3cd/Pik3cb/Pik3ca activates Phosphatidylinositol-3,4,5-trisphosphate.
Egfr activates Grb2 and Pik3cd/Pik3cb/Pik3ca.
Egfr activates Plcg1/Plcg2 by phosphorylation.
Tgfa activates Egfr and Erbb2.
Hgf activates Met.
Met activates Grb2 and Pik3cd/Pik3cb/Pik3ca.
Tp53 has lost its interaction with Cdkn1a, Gadd45g/Gadd45b/Gadd45a, Bax, Bak1/124974602 [BAK]/124988289 [BAK], Ddb2 and Polk.
Eml4 activates Pik3cd/Pik3cb/Pik3ca and Jak3.
Eml4 indirectly activates Hras group.
Jak3 activates Stat3/124980612 [STAT5A]/124979870 [STAT5B] by phosphorylation.
Kif5b group (Kif5b, Kif5c, Kif5a, Ret) is linked to Hras group (relation type not given).

[Genes]
Pik3cd (124963509): phosphatidylinositol 4,5-bisphosphate 3-kinase catalytic subunit delta isoform isoform X1 [K00922; EC 2.7.1.153]
Pik3cb (124993166): phosphatidylinositol 4,5-bisphosphate 3-kinase catalytic subunit beta isoform [K00922; EC 2.7.1.153]
Pik3ca (124993330): phosphatidylinositol 4,5-bisphosphate 3-kinase catalytic subunit alpha isoform [K00922; EC 2.7.1.153]
Plcg1 (124977089): 1-phosphatidylinositol 4,5-bisphosphate phosphodiesterase gamma-1 [K01116; EC 3.1.4.11]
Fhit (124969242): bis(5'-adenosyl)-triphosphatase [K01522; EC 3.6.1.29]
Cdk4 (124983907): cyclin-dependent kinase 4 [K02089; EC 2.7.11.22]
Cdk6 (124990984): cyclin-dependent kinase 6 [K02091; EC 2.7.11.22]
Bad (124958534): Bcl-2-antagonist of cell death [K02158]
Bax (124966672): apoptosis regulator BAX [K02159]
Pik3r2 (124968815): phosphatidylinositol 3-kinase regulatory subunit beta [K02649]
Pik3r1 (124986648): phosphatidylinositol 3-kinase regulatory subunit alpha isoform X1 [K02649]
Prkca (124979014): protein kinase C alpha type isoform X1 [K02677; EC 2.7.11.13]
Hras (124958599): GTPase HRas isoform X1 [K02833]
Sos1 (124963384): son of sevenless [K03099]
124974041: son of sevenless [K03099]
Sos2 (124977045): son of sevenless [K03099]
Polk (124986876): DNA polymerase kappa-like isoform X1 [K03511; EC 2.7.7.7]
Egf (124994951): epidermal growth factor [K04357]
Egfr (124990601): epidermal growth factor receptor isoform X1 [K04361; EC 2.7.10.1]
Grb2 (124980188): growth factor receptor-bound protein 2 [K04364]
Braf (124990234): LOW QUALITY PROTEIN: serine/threonine-protein kinase B-raf-like [K04365; EC 2.7.11.1]
Raf1 (124971006): RAF proto-oncogene serine/threonine-protein kinase isoform X1 [K04366; EC 2.7.11.1]
Map2k1 (124977990): dual specificity mitogen-activated protein kinase kinase 1 [K04368; EC 2.7.12.2]
Map2k2 (124969568): dual specificity mitogen-activated protein kinase kinase 2 [K04369; EC 2.7.12.2]
Mapk3 (124970294): mitogen-activated protein kinase 3 [K04371; EC 2.7.11.24]
Mapk1 (124990635): LOW QUALITY PROTEIN: mitogen-activated protein kinase 1-like [K04371; EC 2.7.11.24]
Casp9 (124966493): caspase-9-like [K04399; EC 3.4.22.62]
Gadd45g (124965544): growth arrest and DNA damage-inducible protein GADD45 gamma [K04402]
Gadd45b (124968653): growth arrest and DNA damage-inducible protein GADD45 beta isoform X1 [K04402]
Gadd45a (124987492): growth arrest and DNA damage-inducible protein GADD45 alpha [K04402]
Stk4 (124977469): serine/threonine kinase 4 [K04411]
Tp53 (124980281): cellular tumor antigen p53 [K04451]
Akt3 (124962260): LOW QUALITY PROTEIN: RAC-gamma serine/threonine-protein kinase-like [K04456; EC 2.7.11.1]
Akt2 (124966582): RAC-beta serine/threonine-protein kinase [K04456; EC 2.7.11.1]
Akt1 (124976076): RAC-alpha serine/threonine-protein kinase [K04456; EC 2.7.11.1]
Ccnd1 (124958520): G1/S-specific cyclin-D1 [K04503]
Stat3 (124978933): signal transducer and activator of transcription 3 [K04692]
Erbb2 (124979806): receptor tyrosine-protein kinase erbB-2 isoform X1 [K05083; EC 2.7.10.1]
Met (124990426): hepatocyte growth factor receptor [K05099; EC 2.7.10.1]
Ret (124985472): proto-oncogene tyrosine-protein kinase receptor Ret isoform X1 [K05126; EC 2.7.10.1]
Hgf (124991665): hepatocyte growth factor [K05460]
Plcg2 (124966613): 1-phosphatidylinositol 4,5-bisphosphate phosphodiesterase gamma-2 [K05859; EC 3.1.4.11]
Pdpk1 (124970168): 3-phosphoinositide-dependent protein kinase 1 isoform X1 [K06276; EC 2.7.11.1]
Rb1 (124985088): retinoblastoma-associated protein isoform X1 [K06618]
E2f3 (124988927): transcription factor E2F3 [K06620]
124964288: cyclin-dependent kinase inhibitor 2A [K06621]
Cdkn1a (124989493): cyclin-dependent kinase inhibitor 1A [K06625]
Kras (124982118): GTPase KRas isoform X1 [K07827]
124991017: GTPase KRas-like [K07827]
Nras (124962389): GTPase NRas [K07828]
Rassf5 (124962262): Ras association domain-containing protein 5 [K08015]
Rxra (124964436): retinoid X receptor alpha [K08524]
Rxrb (124988773): retinoid X receptor beta [K08525]
Rxrg (124961684): retinoid X receptor gamma [K08526]
Rarb (124969608): retinoic acid receptor beta [K08528]
Tgfa (124962678): transforming growth factor, alpha [K08774]
Araf (124971762): serine/threonine-protein kinase A-Raf [K08845; EC 2.7.11.1]
E2f2 (124990231): transcription factor E2F2 [K09389]
Foxo3 (124989730): forkhead box protein O3 [K09408]
Rassf1 (124992902): Ras association domain-containing protein 1 [K09850]
Ddb2 (124960240): DNA damage-binding protein 2 [K10140]
Kif5b (124961723): kinesin-1 heavy chain [K10396; EC 5.6.1.3]
Kif5c (124979764): kinesin heavy chain [K10396; EC 5.6.1.3]
Kif5a (124982292): LOW QUALITY PROTEIN: kinesin heavy chain-like [K10396; EC 5.6.1.3]
Jak3 (124968673): LOW QUALITY PROTEIN: tyrosine-protein kinase JAK3-like [K11218; EC 2.7.10.2]
124980612: signal transducer and activator of transcription 5A [K11223]
124979870: signal transducer and activator of transcription 5B [K11224]
124974602: bcl-2 homologous antagonist/killer-like [K14021]
124988289: bcl-2 homologous antagonist/killer-like [K14021]
Bak1 (124988679): bcl-2 homologous antagonist/killer [K14021]
Eml4 (124963328): echinoderm microtubule-associated protein-like 4 [K15420]
E2f1 (124977154): transcription factor E2F1 [K17454]
Prkcb (124970211): LOW QUALITY PROTEIN: protein kinase C beta type-like [K19662; EC 2.7.11.13]
Prkcg (124967611): protein kinase C gamma type [K19663; EC 2.7.11.13]

Name of this pathway: Non-small cell lung cancer - Sciurus carolinensis (gray squirrel)
KEGG pathway ncar05223
Class: Human Diseases > Cancer: specific types
